Regulon: evm_27.TU.AmTr_v1.0_scaffold00185.21 targets (part 5 of 14)
Species: Amborella trichopoda
Database: PlantRegMap
Method: promoter scan with the factor's binding motif, no further support

Genes with the motif in their promoter, continued:
evm_27.TU.AmTr_v1.0_scaffold00038.51 evm_27.TU.AmTr_v1.0_scaffold00090.112 evm_27.TU.AmTr_v1.0_scaffold00054.34 evm_27.TU.AmTr_v1.0_scaffold00013.153 evm_27.TU.AmTr_v1.0_scaffold00088.110 evm_27.TU.AmTr_v1.0_scaffold00004.152 evm_27.TU.AmTr_v1.0_scaffold00173.12 evm_27.TU.AmTr_v1.0_scaffold00007.277 evm_27.TU.AmTr_v1.0_scaffold00056.136 evm_27.TU.AmTr_v1.0_scaffold00135.29 evm_27.TU.AmTr_v1.0_scaffold00001.441 evm_27.TU.AmTr_v1.0_scaffold00040.201 evm_27.TU.AmTr_v1.0_scaffold00064.41 evm_27.TU.AmTr_v1.0_scaffold00003.80 evm_27.TU.AmTr_v1.0_scaffold00049.212 evm_27.TU.AmTr_v1.0_scaffold00002.616 evm_27.TU.AmTr_v1.0_scaffold00032.202 evm_27.TU.AmTr_v1.0_scaffold00018.120 evm_27.TU.AmTr_v1.0_scaffold00092.12 evm_27.TU.AmTr_v1.0_scaffold00029.340 evm_27.TU.AmTr_v1.0_scaffold00041.22 evm_27.TU.AmTr_v1.0_scaffold00021.222 evm_27.TU.AmTr_v1.0_scaffold00086.18 evm_27.TU.AmTr_v1.0_scaffold00093.25 evm_27.TU.AmTr_v1.0_scaffold00112.34
evm_27.TU.AmTr_v1.0_scaffold00083.24 evm_27.TU.AmTr_v1.0_scaffold00003.341 evm_27.TU.AmTr_v1.0_scaffold00078.9 evm_27.TU.AmTr_v1.0_scaffold00060.11 evm_27.TU.AmTr_v1.0_scaffold00138.10 evm_27.TU.AmTr_v1.0_scaffold00033.85 evm_27.TU.AmTr_v1.0_scaffold00085.4 evm_27.TU.AmTr_v1.0_scaffold00011.10 evm_27.TU.AmTr_v1.0_scaffold00008.181 evm_27.TU.AmTr_v1.0_scaffold00019.247 evm_27.TU.AmTr_v1.0_scaffold00022.28 evm_27.TU.AmTr_v1.0_scaffold00028.131 evm_27.TU.AmTr_v1.0_scaffold00019.106 evm_27.TU.AmTr_v1.0_scaffold00024.68 evm_27.TU.AmTr_v1.0_scaffold00010.478 evm_27.TU.AmTr_v1.0_scaffold00012.310 evm_27.TU.AmTr_v1.0_scaffold00060.116 evm_27.TU.AmTr_v1.0_scaffold00014.72 evm_27.TU.AmTr_v1.0_scaffold00001.242 evm_27.TU.AmTr_v1.0_scaffold00136.58 evm_27.TU.AmTr_v1.0_scaffold00045.81 evm_27.TU.AmTr_v1.0_scaffold00002.208 evm_27.TU.AmTr_v1.0_scaffold00138.27 evm_27.TU.AmTr_v1.0_scaffold00028.79 evm_27.TU.AmTr_v1.0_scaffold00068.143
evm_27.TU.AmTr_v1.0_scaffold00030.108 evm_27.TU.AmTr_v1.0_scaffold00095.150 evm_27.TU.AmTr_v1.0_scaffold00062.185 evm_27.TU.AmTr_v1.0_scaffold00009.211 evm_27.TU.AmTr_v1.0_scaffold00014.71 evm_27.TU.AmTr_v1.0_scaffold00009.180 evm_27.TU.AmTr_v1.0_scaffold00067.10 evm_27.TU.AmTr_v1.0_scaffold00038.13 evm_27.TU.AmTr_v1.0_scaffold00006.312 evm_27.TU.AmTr_v1.0_scaffold00005.178 evm_27.TU.AmTr_v1.0_scaffold00096.25 evm_27.TU.AmTr_v1.0_scaffold00022.369 evm_27.TU.AmTr_v1.0_scaffold00037.50 evm_27.TU.AmTr_v1.0_scaffold00040.110 evm_27.TU.AmTr_v1.0_scaffold00066.250 evm_27.TU.AmTr_v1.0_scaffold00039.188 evm_27.TU.AmTr_v1.0_scaffold00068.6 evm_27.TU.AmTr_v1.0_scaffold00076.25 evm_27.TU.AmTr_v1.0_scaffold00144.40 evm_27.TU.AmTr_v1.0_scaffold00064.1 evm_27.TU.AmTr_v1.0_scaffold00029.166 evm_27.TU.AmTr_v1.0_scaffold00041.101 evm_27.TU.AmTr_v1.0_scaffold00022.178 evm_27.TU.AmTr_v1.0_scaffold00067.157 evm_27.TU.AmTr_v1.0_scaffold00057.25
evm_27.TU.AmTr_v1.0_scaffold00017.158 evm_27.TU.AmTr_v1.0_scaffold00036.30 evm_27.TU.AmTr_v1.0_scaffold00188.1 evm_27.TU.AmTr_v1.0_scaffold00095.148 evm_27.TU.AmTr_v1.0_scaffold00211.5 evm_27.TU.AmTr_v1.0_scaffold00101.79 evm_27.TU.AmTr_v1.0_scaffold00093.9 evm_27.TU.AmTr_v1.0_scaffold00004.191 evm_27.TU.AmTr_v1.0_scaffold00033.62 evm_27.TU.AmTr_v1.0_scaffold00013.201 evm_27.TU.AmTr_v1.0_scaffold00044.58 evm_27.TU.AmTr_v1.0_scaffold00093.29 evm_27.TU.AmTr_v1.0_scaffold00009.3 evm_27.TU.AmTr_v1.0_scaffold00112.25 evm_27.TU.AmTr_v1.0_scaffold00940.1 evm_27.TU.AmTr_v1.0_scaffold00032.41 evm_27.TU.AmTr_v1.0_scaffold00071.72 evm_27.TU.AmTr_v1.0_scaffold00007.87 evm_27.TU.AmTr_v1.0_scaffold00066.262 evm_27.TU.AmTr_v1.0_scaffold00010.506 evm_27.TU.AmTr_v1.0_scaffold00043.30 evm_27.TU.AmTr_v1.0_scaffold00001.536 evm_27.TU.AmTr_v1.0_scaffold00001.396 evm_27.TU.AmTr_v1.0_scaffold00144.61 evm_27.TU.AmTr_v1.0_scaffold00549.1
evm_27.TU.AmTr_v1.0_scaffold00055.19 evm_27.TU.AmTr_v1.0_scaffold00002.556 evm_27.TU.AmTr_v1.0_scaffold00133.44 evm_27.TU.AmTr_v1.0_scaffold00089.20 evm_27.TU.AmTr_v1.0_scaffold00017.97 evm_27.TU.AmTr_v1.0_scaffold00071.93 evm_27.TU.AmTr_v1.0_scaffold00010.225 evm_27.TU.AmTr_v1.0_scaffold00118.30 evm_27.TU.AmTr_v1.0_scaffold00025.22 evm_27.TU.AmTr_v1.0_scaffold00145.27 evm_27.TU.AmTr_v1.0_scaffold00006.177 evm_27.TU.AmTr_v1.0_scaffold00009.135 evm_27.TU.AmTr_v1.0_scaffold00091.33 evm_27.TU.AmTr_v1.0_scaffold00069.41 evm_27.TU.AmTr_v1.0_scaffold00016.167 evm_27.TU.AmTr_v1.0_scaffold00032.286 evm_27.TU.AmTr_v1.0_scaffold00109.114 evm_27.TU.AmTr_v1.0_scaffold00002.311 evm_27.TU.AmTr_v1.0_scaffold00058.2 evm_27.TU.AmTr_v1.0_scaffold00032.8 evm_27.TU.AmTr_v1.0_scaffold00183.23 evm_27.TU.AmTr_v1.0_scaffold00113.27 evm_27.TU.AmTr_v1.0_scaffold00003.307 evm_27.TU.AmTr_v1.0_scaffold00022.270 evm_27.TU.AmTr_v1.0_scaffold00029.355
evm_27.TU.AmTr_v1.0_scaffold00183.21 evm_27.TU.AmTr_v1.0_scaffold00048.149 evm_27.TU.AmTr_v1.0_scaffold00002.173 evm_27.TU.AmTr_v1.0_scaffold00021.184 evm_27.TU.AmTr_v1.0_scaffold00129.67 evm_27.TU.AmTr_v1.0_scaffold00115.5 evm_27.TU.AmTr_v1.0_scaffold00069.147 evm_27.TU.AmTr_v1.0_scaffold00035.48 evm_27.TU.AmTr_v1.0_scaffold00217.2 evm_27.TU.AmTr_v1.0_scaffold00017.265 evm_27.TU.AmTr_v1.0_scaffold00110.12 evm_27.TU.AmTr_v1.0_scaffold00056.210 evm_27.TU.AmTr_v1.0_scaffold00092.31 evm_27.TU.AmTr_v1.0_scaffold00078.158 evm_27.TU.AmTr_v1.0_scaffold00001.525 evm_27.TU.AmTr_v1.0_scaffold00016.192 evm_27.TU.AmTr_v1.0_scaffold00014.16 evm_27.TU.AmTr_v1.0_scaffold00010.347 evm_27.TU.AmTr_v1.0_scaffold00029.113 evm_27.TU.AmTr_v1.0_scaffold00068.27 evm_27.TU.AmTr_v1.0_scaffold00106.98 evm_27.TU.AmTr_v1.0_scaffold00077.118 evm_27.TU.AmTr_v1.0_scaffold00186.21 evm_27.TU.AmTr_v1.0_scaffold00059.129 evm_27.TU.AmTr_v1.0_scaffold00149.54
evm_27.TU.AmTr_v1.0_scaffold00001.471 evm_27.TU.AmTr_v1.0_scaffold00025.109 evm_27.TU.AmTr_v1.0_scaffold00029.230 evm_27.TU.AmTr_v1.0_scaffold00116.18 evm_27.TU.AmTr_v1.0_scaffold00142.70 evm_27.TU.AmTr_v1.0_scaffold00038.111 evm_27.TU.AmTr_v1.0_scaffold00071.86 evm_27.TU.AmTr_v1.0_scaffold00024.49 evm_27.TU.AmTr_v1.0_scaffold00023.230 evm_27.TU.AmTr_v1.0_scaffold00100.54 evm_27.TU.AmTr_v1.0_scaffold00024.228 evm_27.TU.AmTr_v1.0_scaffold00101.97 evm_27.TU.AmTr_v1.0_scaffold00019.290 evm_27.TU.AmTr_v1.0_scaffold00066.15 evm_27.TU.AmTr_v1.0_scaffold00088.147 evm_27.TU.AmTr_v1.0_scaffold00009.320 evm_27.TU.AmTr_v1.0_scaffold00091.62 evm_27.TU.AmTr_v1.0_scaffold00025.279 evm_27.TU.AmTr_v1.0_scaffold00045.191 evm_27.TU.AmTr_v1.0_scaffold00008.188 evm_27.TU.AmTr_v1.0_scaffold00008.14 evm_27.TU.AmTr_v1.0_scaffold00002.17 evm_27.TU.AmTr_v1.0_scaffold00043.93 evm_27.TU.AmTr_v1.0_scaffold00002.251 evm_27.TU.AmTr_v1.0_scaffold00029.403
evm_27.TU.AmTr_v1.0_scaffold00197.13 evm_27.TU.AmTr_v1.0_scaffold00019.439 evm_27.TU.AmTr_v1.0_scaffold04055.1 evm_27.TU.AmTr_v1.0_scaffold00069.21 evm_27.TU.AmTr_v1.0_scaffold00059.143 evm_27.TU.AmTr_v1.0_scaffold00060.121 evm_27.TU.AmTr_v1.0_scaffold00023.197 evm_27.TU.AmTr_v1.0_scaffold00009.290 evm_27.TU.AmTr_v1.0_scaffold00034.111 evm_27.TU.AmTr_v1.0_scaffold00036.117 evm_27.TU.AmTr_v1.0_scaffold00131.52 evm_27.TU.AmTr_v1.0_scaffold00004.64 evm_27.TU.AmTr_v1.0_scaffold00006.132 evm_27.TU.AmTr_v1.0_scaffold00061.29 evm_27.TU.AmTr_v1.0_scaffold00016.280 evm_27.TU.AmTr_v1.0_scaffold00073.29 evm_27.TU.AmTr_v1.0_scaffold00003.175 evm_27.TU.AmTr_v1.0_scaffold00046.33 evm_27.TU.AmTr_v1.0_scaffold00109.118 evm_27.TU.AmTr_v1.0_scaffold00061.231 evm_27.TU.AmTr_v1.0_scaffold00019.85 evm_27.TU.AmTr_v1.0_scaffold00001.168 evm_27.TU.AmTr_v1.0_scaffold00136.5 evm_27.TU.AmTr_v1.0_scaffold00029.292 evm_27.TU.AmTr_v1.0_scaffold00153.23
evm_27.TU.AmTr_v1.0_scaffold00001.59 evm_27.TU.AmTr_v1.0_scaffold00077.1 evm_27.TU.AmTr_v1.0_scaffold00066.159 evm_27.TU.AmTr_v1.0_scaffold00011.158 evm_27.TU.AmTr_v1.0_scaffold00021.164 evm_27.TU.AmTr_v1.0_scaffold00077.11 evm_27.TU.AmTr_v1.0_scaffold00059.26 evm_27.TU.AmTr_v1.0_scaffold00009.398 evm_27.TU.AmTr_v1.0_scaffold00100.62 evm_27.TU.AmTr_v1.0_scaffold00071.207 evm_27.TU.AmTr_v1.0_scaffold00224.3 evm_27.TU.AmTr_v1.0_scaffold00004.266 evm_27.TU.AmTr_v1.0_scaffold00085.42 evm_27.TU.AmTr_v1.0_scaffold00149.16 evm_27.TU.AmTr_v1.0_scaffold00064.92 evm_27.TU.AmTr_v1.0_scaffold00022.59 evm_27.TU.AmTr_v1.0_scaffold00005.139 evm_27.TU.AmTr_v1.0_scaffold00016.257 evm_27.TU.AmTr_v1.0_scaffold00012.358 evm_27.TU.AmTr_v1.0_scaffold00072.62 evm_27.TU.AmTr_v1.0_scaffold00001.50 evm_27.TU.AmTr_v1.0_scaffold00013.9 evm_27.TU.AmTr_v1.0_scaffold00032.201 evm_27.TU.AmTr_v1.0_scaffold00001.303 evm_27.TU.AmTr_v1.0_scaffold00080.12
evm_27.TU.AmTr_v1.0_scaffold00041.6 evm_27.TU.AmTr_v1.0_scaffold00058.67 evm_27.TU.AmTr_v1.0_scaffold00072.29 evm_27.TU.AmTr_v1.0_scaffold00069.1 evm_27.TU.AmTr_v1.0_scaffold00009.36 evm_27.TU.AmTr_v1.0_scaffold00077.94 evm_27.TU.AmTr_v1.0_scaffold00022.95 evm_27.TU.AmTr_v1.0_scaffold00001.43 evm_27.TU.AmTr_v1.0_scaffold00037.71 evm_27.TU.AmTr_v1.0_scaffold00056.47 evm_27.TU.AmTr_v1.0_scaffold00008.210 evm_27.TU.AmTr_v1.0_scaffold00024.69 evm_27.TU.AmTr_v1.0_scaffold00028.98 evm_27.TU.AmTr_v1.0_scaffold00002.565 evm_27.TU.AmTr_v1.0_scaffold00071.169 evm_27.TU.AmTr_v1.0_scaffold00078.135 evm_27.TU.AmTr_v1.0_scaffold00024.346 evm_27.TU.AmTr_v1.0_scaffold00045.94 evm_27.TU.AmTr_v1.0_scaffold00025.287 evm_27.TU.AmTr_v1.0_scaffold00049.13 evm_27.TU.AmTr_v1.0_scaffold00055.123 evm_27.TU.AmTr_v1.0_scaffold00065.160 evm_27.TU.AmTr_v1.0_scaffold00030.139 evm_27.TU.AmTr_v1.0_scaffold01016.1 evm_27.TU.AmTr_v1.0_scaffold00047.18
evm_27.TU.AmTr_v1.0_scaffold00024.325 evm_27.TU.AmTr_v1.0_scaffold00174.23 evm_27.TU.AmTr_v1.0_scaffold00064.106 evm_27.TU.AmTr_v1.0_scaffold00181.20 evm_27.TU.AmTr_v1.0_scaffold00009.415 evm_27.TU.AmTr_v1.0_scaffold00119.83 evm_27.TU.AmTr_v1.0_scaffold00106.33 evm_27.TU.AmTr_v1.0_scaffold00065.42 evm_27.TU.AmTr_v1.0_scaffold00018.86 evm_27.TU.AmTr_v1.0_scaffold00109.18 evm_27.TU.AmTr_v1.0_scaffold00019.103 evm_27.TU.AmTr_v1.0_scaffold00006.62 evm_27.TU.AmTr_v1.0_scaffold00024.106 evm_27.TU.AmTr_v1.0_scaffold00057.93 evm_27.TU.AmTr_v1.0_scaffold00147.12 evm_27.TU.AmTr_v1.0_scaffold00007.79 evm_27.TU.AmTr_v1.0_scaffold00103.98 evm_27.TU.AmTr_v1.0_scaffold00003.59 evm_27.TU.AmTr_v1.0_scaffold00144.32 evm_27.TU.AmTr_v1.0_scaffold00010.49 evm_27.TU.AmTr_v1.0_scaffold00026.45 evm_27.TU.AmTr_v1.0_scaffold00071.111 evm_27.TU.AmTr_v1.0_scaffold00025.358 evm_27.TU.AmTr_v1.0_scaffold00029.347 evm_27.TU.AmTr_v1.0_scaffold00021.37
evm_27.TU.AmTr_v1.0_scaffold00016.247 evm_27.TU.AmTr_v1.0_scaffold00003.118 evm_27.TU.AmTr_v1.0_scaffold00049.259 evm_27.TU.AmTr_v1.0_scaffold00001.172 evm_27.TU.AmTr_v1.0_scaffold00019.18 evm_27.TU.AmTr_v1.0_scaffold00004.115 evm_27.TU.AmTr_v1.0_scaffold00130.6 evm_27.TU.AmTr_v1.0_scaffold00140.35 evm_27.TU.AmTr_v1.0_scaffold00021.244 evm_27.TU.AmTr_v1.0_scaffold00049.269 evm_27.TU.AmTr_v1.0_scaffold00010.465 evm_27.TU.AmTr_v1.0_scaffold00024.160 evm_27.TU.AmTr_v1.0_scaffold00029.243 evm_27.TU.AmTr_v1.0_scaffold00006.234 evm_27.TU.AmTr_v1.0_scaffold00087.44 evm_27.TU.AmTr_v1.0_scaffold00090.92 evm_27.TU.AmTr_v1.0_scaffold00029.302 evm_27.TU.AmTr_v1.0_scaffold00119.34 evm_27.TU.AmTr_v1.0_scaffold00019.33 evm_27.TU.AmTr_v1.0_scaffold00024.97 evm_27.TU.AmTr_v1.0_scaffold00140.12 evm_27.TU.AmTr_v1.0_scaffold00062.165 evm_27.TU.AmTr_v1.0_scaffold00078.125 evm_27.TU.AmTr_v1.0_scaffold00017.201 evm_27.TU.AmTr_v1.0_scaffold00077.71
evm_27.TU.AmTr_v1.0_scaffold00097.43 evm_27.TU.AmTr_v1.0_scaffold00009.171 evm_27.TU.AmTr_v1.0_scaffold00029.375 evm_27.TU.AmTr_v1.0_scaffold00078.204 evm_27.TU.AmTr_v1.0_scaffold00157.42 evm_27.TU.AmTr_v1.0_scaffold00013.46 evm_27.TU.AmTr_v1.0_scaffold00067.226 evm_27.TU.AmTr_v1.0_scaffold00136.33 evm_27.TU.AmTr_v1.0_scaffold00148.47 evm_27.TU.AmTr_v1.0_scaffold00012.10 evm_27.TU.AmTr_v1.0_scaffold00071.217 evm_27.TU.AmTr_v1.0_scaffold00016.29 evm_27.TU.AmTr_v1.0_scaffold00016.182 evm_27.TU.AmTr_v1.0_scaffold00051.14 evm_27.TU.AmTr_v1.0_scaffold00014.21 evm_27.TU.AmTr_v1.0_scaffold00005.255 evm_27.TU.AmTr_v1.0_scaffold00202.1 evm_27.TU.AmTr_v1.0_scaffold00013.236 evm_27.TU.AmTr_v1.0_scaffold00007.224 evm_27.TU.AmTr_v1.0_scaffold00025.266 evm_27.TU.AmTr_v1.0_scaffold00025.365 evm_27.TU.AmTr_v1.0_scaffold00012.243 evm_27.TU.AmTr_v1.0_scaffold00059.128 evm_27.TU.AmTr_v1.0_scaffold00027.1 evm_27.TU.AmTr_v1.0_scaffold00030.96
evm_27.TU.AmTr_v1.0_scaffold00062.215 evm_27.TU.AmTr_v1.0_scaffold00072.116 evm_27.TU.AmTr_v1.0_scaffold00147.24 evm_27.TU.AmTr_v1.0_scaffold00071.176 evm_27.TU.AmTr_v1.0_scaffold00063.78 evm_27.TU.AmTr_v1.0_scaffold00028.25 evm_27.TU.AmTr_v1.0_scaffold00022.373 evm_27.TU.AmTr_v1.0_scaffold00032.105 evm_27.TU.AmTr_v1.0_scaffold00007.283 evm_27.TU.AmTr_v1.0_scaffold00148.41 evm_27.TU.AmTr_v1.0_scaffold00058.234 evm_27.TU.AmTr_v1.0_scaffold00090.61 evm_27.TU.AmTr_v1.0_scaffold00086.68 evm_27.TU.AmTr_v1.0_scaffold00016.289 evm_27.TU.AmTr_v1.0_scaffold00156.12 evm_27.TU.AmTr_v1.0_scaffold00002.373 evm_27.TU.AmTr_v1.0_scaffold00182.4 evm_27.TU.AmTr_v1.0_scaffold00010.535 evm_27.TU.AmTr_v1.0_scaffold00010.455 evm_27.TU.AmTr_v1.0_scaffold00069.93 evm_27.TU.AmTr_v1.0_scaffold00012.12 evm_27.TU.AmTr_v1.0_scaffold00001.201 evm_27.TU.AmTr_v1.0_scaffold00076.56 evm_27.TU.AmTr_v1.0_scaffold00016.98 evm_27.TU.AmTr_v1.0_scaffold00010.158
evm_27.TU.AmTr_v1.0_scaffold00098.45 evm_27.TU.AmTr_v1.0_scaffold00037.72 evm_27.TU.AmTr_v1.0_scaffold00025.104 evm_27.TU.AmTr_v1.0_scaffold00009.34 evm_27.TU.AmTr_v1.0_scaffold00032.163 evm_27.TU.AmTr_v1.0_scaffold00057.171 evm_27.TU.AmTr_v1.0_scaffold00025.198 evm_27.TU.AmTr_v1.0_scaffold00067.81 evm_27.TU.AmTr_v1.0_scaffold00120.13 evm_27.TU.AmTr_v1.0_scaffold00039.28 evm_27.TU.AmTr_v1.0_scaffold00019.382 evm_27.TU.AmTr_v1.0_scaffold00044.150 evm_27.TU.AmTr_v1.0_scaffold00037.85 evm_27.TU.AmTr_v1.0_scaffold00012.21 evm_27.TU.AmTr_v1.0_scaffold00004.275 evm_27.TU.AmTr_v1.0_scaffold00038.108 evm_27.TU.AmTr_v1.0_scaffold00085.6 evm_27.TU.AmTr_v1.0_scaffold00013.6 evm_27.TU.AmTr_v1.0_scaffold00069.136 evm_27.TU.AmTr_v1.0_scaffold00002.618 evm_27.TU.AmTr_v1.0_scaffold00022.57 evm_27.TU.AmTr_v1.0_scaffold00036.71 evm_27.TU.AmTr_v1.0_scaffold00012.113 evm_27.TU.AmTr_v1.0_scaffold00033.42 evm_27.TU.AmTr_v1.0_scaffold00015.33
evm_27.TU.AmTr_v1.0_scaffold00025.352 evm_27.TU.AmTr_v1.0_scaffold00007.47 evm_27.TU.AmTr_v1.0_scaffold00053.53 evm_27.TU.AmTr_v1.0_scaffold00082.17 evm_27.TU.AmTr_v1.0_scaffold00029.7 evm_27.TU.AmTr_v1.0_scaffold00078.39 evm_27.TU.AmTr_v1.0_scaffold00010.338 evm_27.TU.AmTr_v1.0_scaffold00131.68 evm_27.TU.AmTr_v1.0_scaffold00060.123 evm_27.TU.AmTr_v1.0_scaffold00040.192 evm_27.TU.AmTr_v1.0_scaffold00029.296 evm_27.TU.AmTr_v1.0_scaffold00353.2 evm_27.TU.AmTr_v1.0_scaffold00002.367 evm_27.TU.AmTr_v1.0_scaffold00111.121 evm_27.TU.AmTr_v1.0_scaffold00135.5 evm_27.TU.AmTr_v1.0_scaffold00022.271 evm_27.TU.AmTr_v1.0_scaffold00017.274 evm_27.TU.AmTr_v1.0_scaffold00103.75 evm_27.TU.AmTr_v1.0_scaffold00016.319 evm_27.TU.AmTr_v1.0_scaffold00009.383 evm_27.TU.AmTr_v1.0_scaffold00016.80 evm_27.TU.AmTr_v1.0_scaffold00010.442 evm_27.TU.AmTr_v1.0_scaffold00080.23 evm_27.TU.AmTr_v1.0_scaffold00110.13 evm_27.TU.AmTr_v1.0_scaffold00150.6
evm_27.TU.AmTr_v1.0_scaffold00024.237 evm_27.TU.AmTr_v1.0_scaffold00022.49 evm_27.TU.AmTr_v1.0_scaffold00023.132 evm_27.TU.AmTr_v1.0_scaffold00007.138 evm_27.TU.AmTr_v1.0_scaffold00027.4 evm_27.TU.AmTr_v1.0_scaffold00005.105 evm_27.TU.AmTr_v1.0_scaffold00079.94 evm_27.TU.AmTr_v1.0_scaffold00077.112 evm_27.TU.AmTr_v1.0_scaffold00001.3 evm_27.TU.AmTr_v1.0_scaffold00090.40 evm_27.TU.AmTr_v1.0_scaffold00131.37 evm_27.TU.AmTr_v1.0_scaffold00284.1 evm_27.TU.AmTr_v1.0_scaffold00025.239 evm_27.TU.AmTr_v1.0_scaffold00049.61 evm_27.TU.AmTr_v1.0_scaffold00167.12 evm_27.TU.AmTr_v1.0_scaffold00099.39 evm_27.TU.AmTr_v1.0_scaffold00010.293 evm_27.TU.AmTr_v1.0_scaffold00086.108 evm_27.TU.AmTr_v1.0_scaffold00009.153 evm_27.TU.AmTr_v1.0_scaffold00088.151 evm_27.TU.AmTr_v1.0_scaffold00153.59 evm_27.TU.AmTr_v1.0_scaffold00032.270 evm_27.TU.AmTr_v1.0_scaffold00067.99 evm_27.TU.AmTr_v1.0_scaffold00120.45 evm_27.TU.AmTr_v1.0_scaffold00049.142
evm_27.TU.AmTr_v1.0_scaffold00099.18 evm_27.TU.AmTr_v1.0_scaffold00109.156 evm_27.TU.AmTr_v1.0_scaffold00003.411 evm_27.TU.AmTr_v1.0_scaffold00076.45 evm_27.TU.AmTr_v1.0_scaffold00074.94 evm_27.TU.AmTr_v1.0_scaffold00072.136 evm_27.TU.AmTr_v1.0_scaffold00057.251 evm_27.TU.AmTr_v1.0_scaffold00019.40 evm_27.TU.AmTr_v1.0_scaffold00003.45 evm_27.TU.AmTr_v1.0_scaffold00203.7 evm_27.TU.AmTr_v1.0_scaffold00041.272 evm_27.TU.AmTr_v1.0_scaffold00067.171 evm_27.TU.AmTr_v1.0_scaffold00156.9 evm_27.TU.AmTr_v1.0_scaffold00135.14 evm_27.TU.AmTr_v1.0_scaffold00032.193 evm_27.TU.AmTr_v1.0_scaffold00007.133 evm_27.TU.AmTr_v1.0_scaffold00127.22 evm_27.TU.AmTr_v1.0_scaffold00041.125 evm_27.TU.AmTr_v1.0_scaffold00021.160 evm_27.TU.AmTr_v1.0_scaffold00022.387 evm_27.TU.AmTr_v1.0_scaffold00144.14 evm_27.TU.AmTr_v1.0_scaffold00130.4 evm_27.TU.AmTr_v1.0_scaffold00101.81 evm_27.TU.AmTr_v1.0_scaffold00051.72 evm_27.TU.AmTr_v1.0_scaffold00025.369
evm_27.TU.AmTr_v1.0_scaffold00056.178 evm_27.TU.AmTr_v1.0_scaffold00010.409 evm_27.TU.AmTr_v1.0_scaffold00024.357 evm_27.TU.AmTr_v1.0_scaffold00007.185 evm_27.TU.AmTr_v1.0_scaffold00005.192 evm_27.TU.AmTr_v1.0_scaffold00089.13 evm_27.TU.AmTr_v1.0_scaffold00268.5 evm_27.TU.AmTr_v1.0_scaffold00067.87 evm_27.TU.AmTr_v1.0_scaffold00016.218 evm_27.TU.AmTr_v1.0_scaffold00016.141 evm_27.TU.AmTr_v1.0_scaffold00044.47 evm_27.TU.AmTr_v1.0_scaffold00048.176 evm_27.TU.AmTr_v1.0_scaffold00203.20 evm_27.TU.AmTr_v1.0_scaffold00002.493 evm_27.TU.AmTr_v1.0_scaffold00010.435 evm_27.TU.AmTr_v1.0_scaffold00025.276 evm_27.TU.AmTr_v1.0_scaffold00016.25 evm_27.TU.AmTr_v1.0_scaffold00025.193 evm_27.TU.AmTr_v1.0_scaffold00040.89 evm_27.TU.AmTr_v1.0_scaffold00111.75 evm_27.TU.AmTr_v1.0_scaffold00090.1 evm_27.TU.AmTr_v1.0_scaffold00023.97 evm_27.TU.AmTr_v1.0_scaffold00059.248 evm_27.TU.AmTr_v1.0_scaffold00019.266 evm_27.TU.AmTr_v1.0_scaffold00111.132
evm_27.TU.AmTr_v1.0_scaffold00135.47 evm_27.TU.AmTr_v1.0_scaffold00004.185 evm_27.TU.AmTr_v1.0_scaffold00017.26 evm_27.TU.AmTr_v1.0_scaffold00071.167 evm_27.TU.AmTr_v1.0_scaffold00016.262 evm_27.TU.AmTr_v1.0_scaffold00110.125 evm_27.TU.AmTr_v1.0_scaffold00004.157 evm_27.TU.AmTr_v1.0_scaffold00006.159 evm_27.TU.AmTr_v1.0_scaffold00148.45 evm_27.TU.AmTr_v1.0_scaffold00021.34 evm_27.TU.AmTr_v1.0_scaffold00038.34 evm_27.TU.AmTr_v1.0_scaffold00022.305 evm_27.TU.AmTr_v1.0_scaffold00067.15 evm_27.TU.AmTr_v1.0_scaffold00062.218 evm_27.TU.AmTr_v1.0_scaffold00082.43 evm_27.TU.AmTr_v1.0_scaffold00016.290 evm_27.TU.AmTr_v1.0_scaffold00057.199 evm_27.TU.AmTr_v1.0_scaffold00053.9 evm_27.TU.AmTr_v1.0_scaffold00097.13 evm_27.TU.AmTr_v1.0_scaffold00146.18 evm_27.TU.AmTr_v1.0_scaffold00002.160 evm_27.TU.AmTr_v1.0_scaffold00111.20 evm_27.TU.AmTr_v1.0_scaffold00001.225 evm_27.TU.AmTr_v1.0_scaffold00016.301 evm_27.TU.AmTr_v1.0_scaffold00032.207
evm_27.TU.AmTr_v1.0_scaffold00055.43 evm_27.TU.AmTr_v1.0_scaffold00148.9 evm_27.TU.AmTr_v1.0_scaffold00136.6 evm_27.TU.AmTr_v1.0_scaffold00003.375 evm_27.TU.AmTr_v1.0_scaffold00078.71 evm_27.TU.AmTr_v1.0_scaffold00111.133 evm_27.TU.AmTr_v1.0_scaffold00009.314 evm_27.TU.AmTr_v1.0_scaffold00079.73 evm_27.TU.AmTr_v1.0_scaffold00012.3 evm_27.TU.AmTr_v1.0_scaffold00059.5 evm_27.TU.AmTr_v1.0_scaffold03406.1 evm_27.TU.AmTr_v1.0_scaffold00006.43 evm_27.TU.AmTr_v1.0_scaffold00026.108 evm_27.TU.AmTr_v1.0_scaffold00099.94 evm_27.TU.AmTr_v1.0_scaffold00065.18 evm_27.TU.AmTr_v1.0_scaffold00055.13 evm_27.TU.AmTr_v1.0_scaffold00008.118 evm_27.TU.AmTr_v1.0_scaffold00155.12 evm_27.TU.AmTr_v1.0_scaffold00119.39 evm_27.TU.AmTr_v1.0_scaffold00114.25 evm_27.TU.AmTr_v1.0_scaffold00053.136 evm_27.TU.AmTr_v1.0_scaffold00120.61 evm_27.TU.AmTr_v1.0_scaffold00206.6 evm_27.TU.AmTr_v1.0_scaffold00018.3 evm_27.TU.AmTr_v1.0_scaffold00090.69
evm_27.TU.AmTr_v1.0_scaffold00024.196 evm_27.TU.AmTr_v1.0_scaffold00048.90 evm_27.TU.AmTr_v1.0_scaffold00059.240 evm_27.TU.AmTr_v1.0_scaffold00047.81 evm_27.TU.AmTr_v1.0_scaffold00019.434 evm_27.TU.AmTr_v1.0_scaffold00036.34 evm_27.TU.AmTr_v1.0_scaffold00005.40 evm_27.TU.AmTr_v1.0_scaffold00120.37 evm_27.TU.AmTr_v1.0_scaffold00018.33 evm_27.TU.AmTr_v1.0_scaffold00099.30 evm_27.TU.AmTr_v1.0_scaffold00052.52 evm_27.TU.AmTr_v1.0_scaffold00073.39 evm_27.TU.AmTr_v1.0_scaffold00135.45 evm_27.TU.AmTr_v1.0_scaffold00025.367 evm_27.TU.AmTr_v1.0_scaffold00032.84 evm_27.TU.AmTr_v1.0_scaffold04495.3 evm_27.TU.AmTr_v1.0_scaffold00003.10 evm_27.TU.AmTr_v1.0_scaffold00067.91 evm_27.TU.AmTr_v1.0_scaffold00003.309 evm_27.TU.AmTr_v1.0_scaffold00111.86 evm_27.TU.AmTr_v1.0_scaffold00010.73 evm_27.TU.AmTr_v1.0_scaffold00007.263 evm_27.TU.AmTr_v1.0_scaffold00059.251 evm_27.TU.AmTr_v1.0_scaffold00030.74 evm_27.TU.AmTr_v1.0_scaffold03138.1
evm_27.TU.AmTr_v1.0_scaffold00046.144 evm_27.TU.AmTr_v1.0_scaffold00064.57 evm_27.TU.AmTr_v1.0_scaffold00021.119 evm_27.TU.AmTr_v1.0_scaffold00068.69 evm_27.TU.AmTr_v1.0_scaffold00009.330 evm_27.TU.AmTr_v1.0_scaffold00022.260 evm_27.TU.AmTr_v1.0_scaffold00072.124 evm_27.TU.AmTr_v1.0_scaffold00025.300 evm_27.TU.AmTr_v1.0_scaffold00016.264 evm_27.TU.AmTr_v1.0_scaffold00019.232 evm_27.TU.AmTr_v1.0_scaffold00007.171 evm_27.TU.AmTr_v1.0_scaffold00022.336 evm_27.TU.AmTr_v1.0_scaffold00002.612 evm_27.TU.AmTr_v1.0_scaffold00006.199 evm_27.TU.AmTr_v1.0_scaffold00214.2 evm_27.TU.AmTr_v1.0_scaffold00038.167 evm_27.TU.AmTr_v1.0_scaffold00056.203 evm_27.TU.AmTr_v1.0_scaffold00019.76 evm_27.TU.AmTr_v1.0_scaffold00001.423 evm_27.TU.AmTr_v1.0_scaffold00144.10 evm_27.TU.AmTr_v1.0_scaffold00017.210 evm_27.TU.AmTr_v1.0_scaffold00047.44 evm_27.TU.AmTr_v1.0_scaffold01768.1 evm_27.TU.AmTr_v1.0_scaffold00058.203 evm_27.TU.AmTr_v1.0_scaffold00016.42
evm_27.TU.AmTr_v1.0_scaffold00125.10 evm_27.TU.AmTr_v1.0_scaffold00058.185 evm_27.TU.AmTr_v1.0_scaffold00057.84 evm_27.TU.AmTr_v1.0_scaffold01623.1 evm_27.TU.AmTr_v1.0_scaffold00057.63 evm_27.TU.AmTr_v1.0_scaffold00154.14 evm_27.TU.AmTr_v1.0_scaffold00004.170 evm_27.TU.AmTr_v1.0_scaffold00009.169 evm_27.TU.AmTr_v1.0_scaffold00016.216 evm_27.TU.AmTr_v1.0_scaffold00007.137 evm_27.TU.AmTr_v1.0_scaffold00026.100 evm_27.TU.AmTr_v1.0_scaffold00099.12 evm_27.TU.AmTr_v1.0_scaffold00025.267 evm_27.TU.AmTr_v1.0_scaffold00022.105 evm_27.TU.AmTr_v1.0_scaffold00003.292 evm_27.TU.AmTr_v1.0_scaffold00022.347 evm_27.TU.AmTr_v1.0_scaffold00002.611 evm_27.TU.AmTr_v1.0_scaffold00041.117 evm_27.TU.AmTr_v1.0_scaffold00028.87 evm_27.TU.AmTr_v1.0_scaffold00041.286 evm_27.TU.AmTr_v1.0_scaffold00017.128 evm_27.TU.AmTr_v1.0_scaffold00180.31 evm_27.TU.AmTr_v1.0_scaffold00004.84 evm_27.TU.AmTr_v1.0_scaffold00005.26 evm_27.TU.AmTr_v1.0_scaffold00021.269
evm_27.TU.AmTr_v1.0_scaffold00119.79 evm_27.TU.AmTr_v1.0_scaffold00171.7 evm_27.TU.AmTr_v1.0_scaffold00109.33 evm_27.TU.AmTr_v1.0_scaffold00057.259 evm_27.TU.AmTr_v1.0_scaffold00109.77 evm_27.TU.AmTr_v1.0_scaffold00036.123 evm_27.TU.AmTr_v1.0_scaffold00002.291 evm_27.TU.AmTr_v1.0_scaffold00068.96 evm_27.TU.AmTr_v1.0_scaffold00003.250 evm_27.TU.AmTr_v1.0_scaffold00012.288 evm_27.TU.AmTr_v1.0_scaffold00079.40 evm_27.TU.AmTr_v1.0_scaffold00165.1 evm_27.TU.AmTr_v1.0_scaffold00041.88 evm_27.TU.AmTr_v1.0_scaffold00002.550 evm_27.TU.AmTr_v1.0_scaffold00077.225 evm_27.TU.AmTr_v1.0_scaffold00008.113 evm_27.TU.AmTr_v1.0_scaffold00041.40 evm_27.TU.AmTr_v1.0_scaffold00133.7 evm_27.TU.AmTr_v1.0_scaffold00074.54 evm_27.TU.AmTr_v1.0_scaffold00082.30 evm_27.TU.AmTr_v1.0_scaffold00045.149 evm_27.TU.AmTr_v1.0_scaffold00036.14 evm_27.TU.AmTr_v1.0_scaffold00015.117 evm_27.TU.AmTr_v1.0_scaffold00023.52 evm_27.TU.AmTr_v1.0_scaffold00032.181
evm_27.TU.AmTr_v1.0_scaffold00015.111 evm_27.TU.AmTr_v1.0_scaffold00040.205 evm_27.TU.AmTr_v1.0_scaffold00016.219 evm_27.TU.AmTr_v1.0_scaffold00103.92 evm_27.TU.AmTr_v1.0_scaffold00060.63 evm_27.TU.AmTr_v1.0_scaffold00002.463 evm_27.TU.AmTr_v1.0_scaffold00159.11 evm_27.TU.AmTr_v1.0_scaffold02071.2 evm_27.TU.AmTr_v1.0_scaffold05739.1 evm_27.TU.AmTr_v1.0_scaffold01428.1 evm_27.TU.AmTr_v1.0_scaffold00156.44 evm_27.TU.AmTr_v1.0_scaffold00053.114 evm_27.TU.AmTr_v1.0_scaffold00088.115 evm_27.TU.AmTr_v1.0_scaffold00005.226 evm_27.TU.AmTr_v1.0_scaffold00016.107 evm_27.TU.AmTr_v1.0_scaffold00007.402 evm_27.TU.AmTr_v1.0_scaffold00089.101 evm_27.TU.AmTr_v1.0_scaffold00099.46 evm_27.TU.AmTr_v1.0_scaffold00074.118 evm_27.TU.AmTr_v1.0_scaffold00040.52 evm_27.TU.AmTr_v1.0_scaffold00059.15 evm_27.TU.AmTr_v1.0_scaffold00127.4 evm_27.TU.AmTr_v1.0_scaffold00153.8 evm_27.TU.AmTr_v1.0_scaffold00058.131 evm_27.TU.AmTr_v1.0_scaffold00165.24
evm_27.TU.AmTr_v1.0_scaffold00059.116 evm_27.TU.AmTr_v1.0_scaffold00074.59 evm_27.TU.AmTr_v1.0_scaffold00036.179 evm_27.TU.AmTr_v1.0_scaffold00166.37 evm_27.TU.AmTr_v1.0_scaffold00006.88 evm_27.TU.AmTr_v1.0_scaffold00001.385 evm_27.TU.AmTr_v1.0_scaffold00022.263 evm_27.TU.AmTr_v1.0_scaffold00019.393 evm_27.TU.AmTr_v1.0_scaffold00049.35 evm_27.TU.AmTr_v1.0_scaffold00018.114 evm_27.TU.AmTr_v1.0_scaffold00118.11 evm_27.TU.AmTr_v1.0_scaffold00010.379 evm_27.TU.AmTr_v1.0_scaffold00030.192 evm_27.TU.AmTr_v1.0_scaffold00092.155 evm_27.TU.AmTr_v1.0_scaffold00158.1 evm_27.TU.AmTr_v1.0_scaffold00002.239 evm_27.TU.AmTr_v1.0_scaffold00060.4 evm_27.TU.AmTr_v1.0_scaffold00067.12 evm_27.TU.AmTr_v1.0_scaffold00024.74 evm_27.TU.AmTr_v1.0_scaffold00069.28 evm_27.TU.AmTr_v1.0_scaffold00135.64 evm_27.TU.AmTr_v1.0_scaffold00045.318 evm_27.TU.AmTr_v1.0_scaffold00096.14 evm_27.TU.AmTr_v1.0_scaffold00006.315 evm_27.TU.AmTr_v1.0_scaffold00136.61
evm_27.TU.AmTr_v1.0_scaffold00016.228 evm_27.TU.AmTr_v1.0_scaffold00037.126 evm_27.TU.AmTr_v1.0_scaffold00030.76 evm_27.TU.AmTr_v1.0_scaffold00046.77 evm_27.TU.AmTr_v1.0_scaffold00144.2 evm_27.TU.AmTr_v1.0_scaffold00012.106 evm_27.TU.AmTr_v1.0_scaffold00024.217 evm_27.TU.AmTr_v1.0_scaffold00177.23 evm_27.TU.AmTr_v1.0_scaffold00005.46 evm_27.TU.AmTr_v1.0_scaffold00007.18 evm_27.TU.AmTr_v1.0_scaffold00071.193 evm_27.TU.AmTr_v1.0_scaffold00029.422 evm_27.TU.AmTr_v1.0_scaffold00070.136 evm_27.TU.AmTr_v1.0_scaffold00023.238 evm_27.TU.AmTr_v1.0_scaffold00061.33 evm_27.TU.AmTr_v1.0_scaffold00050.104 evm_27.TU.AmTr_v1.0_scaffold00105.42 evm_27.TU.AmTr_v1.0_scaffold00001.102 evm_27.TU.AmTr_v1.0_scaffold00071.206 evm_27.TU.AmTr_v1.0_scaffold00029.242 evm_27.TU.AmTr_v1.0_scaffold00002.468 evm_27.TU.AmTr_v1.0_scaffold00029.435 evm_27.TU.AmTr_v1.0_scaffold00037.64 evm_27.TU.AmTr_v1.0_scaffold00020.126 evm_27.TU.AmTr_v1.0_scaffold00007.258
evm_27.TU.AmTr_v1.0_scaffold00016.314 evm_27.TU.AmTr_v1.0_scaffold00016.2 evm_27.TU.AmTr_v1.0_scaffold00090.24 evm_27.TU.AmTr_v1.0_scaffold00021.19 evm_27.TU.AmTr_v1.0_scaffold00133.5 evm_27.TU.AmTr_v1.0_scaffold00171.33 evm_27.TU.AmTr_v1.0_scaffold00010.87 evm_27.TU.AmTr_v1.0_scaffold00072.101 evm_27.TU.AmTr_v1.0_scaffold00024.318 evm_27.TU.AmTr_v1.0_scaffold00019.370 evm_27.TU.AmTr_v1.0_scaffold00048.82 evm_27.TU.AmTr_v1.0_scaffold00018.132 evm_27.TU.AmTr_v1.0_scaffold00001.490 evm_27.TU.AmTr_v1.0_scaffold00040.99 evm_27.TU.AmTr_v1.0_scaffold00149.23 evm_27.TU.AmTr_v1.0_scaffold00391.2 evm_27.TU.AmTr_v1.0_scaffold00010.312 evm_27.TU.AmTr_v1.0_scaffold00039.154 evm_27.TU.AmTr_v1.0_scaffold00003.441 evm_27.TU.AmTr_v1.0_scaffold00039.61 evm_27.TU.AmTr_v1.0_scaffold00053.3 evm_27.TU.AmTr_v1.0_scaffold00110.122 evm_27.TU.AmTr_v1.0_scaffold00016.130 evm_27.TU.AmTr_v1.0_scaffold00169.34 evm_27.TU.AmTr_v1.0_scaffold00013.139
evm_27.TU.AmTr_v1.0_scaffold00077.48 evm_27.TU.AmTr_v1.0_scaffold00002.271 evm_27.TU.AmTr_v1.0_scaffold00113.21 evm_27.TU.AmTr_v1.0_scaffold00093.4 evm_27.TU.AmTr_v1.0_scaffold00099.63 evm_27.TU.AmTr_v1.0_scaffold00053.165 evm_27.TU.AmTr_v1.0_scaffold00052.3 evm_27.TU.AmTr_v1.0_scaffold00019.428 evm_27.TU.AmTr_v1.0_scaffold00071.94 evm_27.TU.AmTr_v1.0_scaffold00084.10 evm_27.TU.AmTr_v1.0_scaffold00065.14 evm_27.TU.AmTr_v1.0_scaffold00226.7 evm_27.TU.AmTr_v1.0_scaffold00019.276 evm_27.TU.AmTr_v1.0_scaffold00037.83 evm_27.TU.AmTr_v1.0_scaffold00057.79 evm_27.TU.AmTr_v1.0_scaffold00119.110 evm_27.TU.AmTr_v1.0_scaffold00133.20 evm_27.TU.AmTr_v1.0_scaffold00036.141 evm_27.TU.AmTr_v1.0_scaffold00055.91 evm_27.TU.AmTr_v1.0_scaffold00183.1 evm_27.TU.AmTr_v1.0_scaffold00049.76 evm_27.TU.AmTr_v1.0_scaffold04521.1 evm_27.TU.AmTr_v1.0_scaffold00268.2 evm_27.TU.AmTr_v1.0_scaffold00024.35 evm_27.TU.AmTr_v1.0_scaffold00116.10
evm_27.TU.AmTr_v1.0_scaffold00137.21 evm_27.TU.AmTr_v1.0_scaffold00044.10 evm_27.TU.AmTr_v1.0_scaffold00045.6 evm_27.TU.AmTr_v1.0_scaffold00090.53 evm_27.TU.AmTr_v1.0_scaffold00136.1 evm_27.TU.AmTr_v1.0_scaffold00058.241 evm_27.TU.AmTr_v1.0_scaffold00071.70 evm_27.TU.AmTr_v1.0_scaffold01134.1 evm_27.TU.AmTr_v1.0_scaffold00034.94 evm_27.TU.AmTr_v1.0_scaffold00140.18 evm_27.TU.AmTr_v1.0_scaffold00030.44 evm_27.TU.AmTr_v1.0_scaffold00007.236 evm_27.TU.AmTr_v1.0_scaffold00130.61 evm_27.TU.AmTr_v1.0_scaffold00040.287 evm_27.TU.AmTr_v1.0_scaffold00131.73 evm_27.TU.AmTr_v1.0_scaffold00046.55 evm_27.TU.AmTr_v1.0_scaffold00120.2 evm_27.TU.AmTr_v1.0_scaffold00054.20 evm_27.TU.AmTr_v1.0_scaffold00010.152 evm_27.TU.AmTr_v1.0_scaffold00067.11 evm_27.TU.AmTr_v1.0_scaffold00131.75 evm_27.TU.AmTr_v1.0_scaffold00019.56 evm_27.TU.AmTr_v1.0_scaffold00011.157 evm_27.TU.AmTr_v1.0_scaffold00040.66 evm_27.TU.AmTr_v1.0_scaffold00046.107
evm_27.TU.AmTr_v1.0_scaffold00037.73 evm_27.TU.AmTr_v1.0_scaffold00007.339 evm_27.TU.AmTr_v1.0_scaffold00066.6 evm_27.TU.AmTr_v1.0_scaffold00085.13 evm_27.TU.AmTr_v1.0_scaffold00090.21 evm_27.TU.AmTr_v1.0_scaffold00019.98 evm_27.TU.AmTr_v1.0_scaffold00005.156 evm_27.TU.AmTr_v1.0_scaffold00046.90 evm_27.TU.AmTr_v1.0_scaffold00078.123 evm_27.TU.AmTr_v1.0_scaffold00192.2 evm_27.TU.AmTr_v1.0_scaffold00010.179 evm_27.TU.AmTr_v1.0_scaffold00017.20 evm_27.TU.AmTr_v1.0_scaffold00053.74 evm_27.TU.AmTr_v1.0_scaffold00111.67 evm_27.TU.AmTr_v1.0_scaffold00058.29 evm_27.TU.AmTr_v1.0_scaffold00045.44 evm_27.TU.AmTr_v1.0_scaffold00072.119 evm_27.TU.AmTr_v1.0_scaffold00005.132 evm_27.TU.AmTr_v1.0_scaffold00032.230 evm_27.TU.AmTr_v1.0_scaffold00112.24 evm_27.TU.AmTr_v1.0_scaffold00015.10 evm_27.TU.AmTr_v1.0_scaffold00092.110 evm_27.TU.AmTr_v1.0_scaffold00064.78 evm_27.TU.AmTr_v1.0_scaffold00002.101 evm_27.TU.AmTr_v1.0_scaffold00106.109
